Lipooligosaccharide biosynthesis in Polynucleobacter victoriensis

Class: Bacterial outer membrane biogenesis. Proteins placed by automatic annotation (unreviewed entries).

Other members. Genes: SAMN06295916_0608 (A0A212T7Q9), SAMN06295916_0612 (A0A212T7S7)
